MapMan bin: DNA damage response > DNA repair polymerase activities
Species: Zoysia japonica ssp. nagirizaki
Database: MapMan bin assignment (PLAZA 5.0)
Identifier: 14.2
Parent bin: DNA damage response
Child terms with annotated genes: DNA damage response > DNA repair polymerase activities > DNA polymerase eta (POLH) (1); DNA damage response > DNA repair polymerase activities > DNA polymerase kappa (POLK) (1); DNA damage response > DNA repair polymerase activities > DNA polymerase (REV1) (1); DNA damage response > DNA repair polymerase activities > DNA polymerase zeta heterodimer (1)

DNA damage response > DNA repair polymerase activities > DNA polymerase eta (POLH) (1):
Zjn_sc00040.1.g00270.1.sm.mkhc

DNA damage response > DNA repair polymerase activities > DNA polymerase kappa (POLK) (1):
Zjn_sc00046.1.g00040.1.sm.mkhc

DNA damage response > DNA repair polymerase activities > DNA polymerase (REV1) (1):
Zjn_sc00068.1.g01680.1.am.mkhc

DNA damage response > DNA repair polymerase activities > DNA polymerase zeta heterodimer (1):
- Zjn_sc00078.1.g01960.1.sm.mk
